Clusters of the STRING functional association network
Organism: Panicum hallii var. hallii

Mixed, incl. Myo-inositol transport, and AAA-type ATPase, N-terminal domain: GQ55_9G469100, GQ55_7G208000, GQ55_6G053200, GQ55_3G487300, GQ55_2G448900
Mixed, incl. Oil body-associated protein-like, and Response to freezing: GQ55_9G174500, GQ55_9G493700, GQ55_6G063500, GQ55_5G119700, GQ55_5G159200, GQ55_5G173100, GQ55_5G221300, GQ55_5G414200, GQ55_5G414100, GQ55_3G167400, GQ55_3G310700, GQ55_3G335500
Oil body-associated protein-like, and Late embryogenesis abundant protein: GQ55_9G493700, GQ55_5G119700, GQ55_5G159200, GQ55_5G173100, GQ55_5G414200
Mixed, incl. Stimuli-sensing channels, and Tubby, C-terminal, conserved site: GQ55_9G159000, GQ55_9G159100, GQ55_9G475900, GQ55_8G009700, GQ55_8G032300, GQ55_7G221900, GQ55_6G147600, GQ55_6G278100, GQ55_5G078700, GQ55_5G152000, GQ55_5G208600, GQ55_5G244800, GQ55_5G439400, GQ55_5G520900, GQ55_5G521800, GQ55_4G030100, GQ55_4G056700, GQ55_4G078500, GQ55_3G008800, GQ55_3G036900, GQ55_3G036300, GQ55_3G036400, GQ55_3G037000, GQ55_3G077000, GQ55_3G083600, GQ55_3G172700, GQ55_3G210800, GQ55_3G449100, GQ55_3G463800, GQ55_2G050400, GQ55_2G197000, GQ55_2G380800, GQ55_2G406800, GQ55_2G408800, GQ55_2G414600, GQ55_2G474000, GQ55_1G324400, GQ55_1G337500
Stimuli-sensing channels, and Tubby, C-terminal, conserved site: GQ55_9G159000, GQ55_9G159100, GQ55_9G475900, GQ55_8G009700, GQ55_8G032300, GQ55_7G221900, GQ55_6G147600, GQ55_6G278100, GQ55_5G078700, GQ55_5G152000, GQ55_5G208600, GQ55_5G244800, GQ55_5G439400, GQ55_5G521800, GQ55_4G056700, GQ55_3G008800, GQ55_3G036900, GQ55_3G036300, GQ55_3G036400, GQ55_3G037000, GQ55_3G083600, GQ55_3G172700, GQ55_3G210800, GQ55_3G463800, GQ55_2G050400, GQ55_2G197000, GQ55_2G380800, GQ55_2G406800, GQ55_2G408800, GQ55_2G414600, GQ55_2G474000, GQ55_1G337500
Stimuli-sensing channels, and TraB/PryY-like: GQ55_9G159000, GQ55_9G159100, GQ55_8G032300, GQ55_6G147600, GQ55_6G278100, GQ55_5G439400, GQ55_5G521800, GQ55_4G056700, GQ55_3G036900, GQ55_3G036300, GQ55_3G036400, GQ55_3G037000, GQ55_3G083600, GQ55_3G463800, GQ55_2G380800, GQ55_1G337500
Mixed, incl. Serine/threonine-protein kinase OSR1/WNK, CCT domain, and TraB/PryY-like: GQ55_9G159000, GQ55_8G032300, GQ55_6G278100, GQ55_4G056700, GQ55_3G036900, GQ55_3G036300, GQ55_3G036400, GQ55_3G083600, GQ55_3G463800, GQ55_2G380800, GQ55_1G337500
Mixed, incl. pH reduction, and Regulation of meristem structural organization: GQ55_9G450200, GQ55_9G553500, GQ55_5G113300, GQ55_4G033800, GQ55_3G107200, GQ55_3G226600
Mixed, incl. Serine/threonine-protein kinase OSR1/WNK, CCT domain, and bZIP transcription factor RISBZ3/4/5: GQ55_9G159000, GQ55_4G056700, GQ55_3G083600, GQ55_3G463800, GQ55_2G380800, GQ55_1G337500
Tubby, C-terminal, conserved site, and SURP and G-patch domain-containing protein 1/2: GQ55_9G475900, GQ55_8G009700, GQ55_5G078700, GQ55_5G152000, GQ55_5G208600, GQ55_3G008800, GQ55_3G172700, GQ55_3G210800, GQ55_2G050400, GQ55_2G197000, GQ55_2G406800, GQ55_2G408800, GQ55_2G414600, GQ55_2G474000
Mixed, incl. SURP and G-patch domain-containing protein 1/2, and Oxidative-stress-responsive kinase 1 C-terminal domain: GQ55_9G475900, GQ55_8G009700, GQ55_5G152000, GQ55_3G008800, GQ55_3G210800, GQ55_2G197000, GQ55_2G408800, GQ55_2G474000
Tubby, C-terminal, conserved site, and Stimuli-sensing channels: GQ55_5G078700, GQ55_5G208600, GQ55_3G172700, GQ55_2G050400, GQ55_2G406800, GQ55_2G414600
Mixed, incl. Alpha-ketoglutarate transport, and Phosphate transport system permease protein 1: GQ55_5G520900, GQ55_4G030100, GQ55_4G078500, GQ55_3G077000, GQ55_3G449100, GQ55_1G324400
Mixed, incl. Btz domain, and GSKIP domain superfamily: GQ55_7G306400, GQ55_6G005300, GQ55_5G179200, GQ55_5G208500, GQ55_5G258600, GQ55_3G190700, GQ55_1G028400
Mixed, incl. Vacuolar transmembrane transport, and MFS/sugar transport protein: GQ55_5G192700, GQ55_5G287600, GQ55_5G391000, GQ55_2G454300, GQ55_1G446300
Mixed, incl. pH reduction, and Regulation of meristem growth: GQ55_9G588500, GQ55_6G208400, GQ55_6G237500, GQ55_5G113700, GQ55_5G448600, GQ55_5G479800, GQ55_4G112700, GQ55_3G228600, GQ55_3G228200, GQ55_2G020300, GQ55_2G441800, GQ55_1G037100, GQ55_1G037500, GQ55_1G055100, GQ55_1G066100
Mixed, incl. pH reduction, and Regulation of meristem growth: GQ55_9G588500, GQ55_6G208400, GQ55_6G237500, GQ55_5G113700, GQ55_5G479800, GQ55_2G020300, GQ55_2G441800, GQ55_1G037100, GQ55_1G037500, GQ55_1G066100
Mixed, incl. Tissue homeostasis, and Regulation of root meristem growth: GQ55_6G208400, GQ55_6G237500, GQ55_5G113700, GQ55_5G479800, GQ55_2G441800
Mostly uncharacterized, incl. GRAS domain family, and NatB complex: GQ55_9G019900, GQ55_9G036900, GQ55_9G042100, GQ55_9G046000, GQ55_9G055600, GQ55_9G114900, GQ55_9G143800, GQ55_9G226500, GQ55_9G305600, GQ55_9G502100, GQ55_9G584500, GQ55_9G599800, GQ55_8G063000, GQ55_8G257500, GQ55_8G261400, GQ55_8G261200, GQ55_8G261500, GQ55_7G065700, GQ55_7G155700, GQ55_7G155800, GQ55_7G169300, GQ55_7G274700, GQ55_7G287100, GQ55_7G293300, GQ55_7G332500, GQ55_6G017600, GQ55_6G231900, GQ55_6G282400, GQ55_5G033900, GQ55_5G093200, GQ55_5G123700, GQ55_5G143900, GQ55_5G171700, GQ55_5G448000, GQ55_5G528600, GQ55_4G121300, GQ55_4G282400, GQ55_3G094300, GQ55_3G171300, GQ55_3G193200, GQ55_3G199600, GQ55_3G245100, GQ55_3G265000, GQ55_3G471800, GQ55_2G001700, GQ55_2G057800, GQ55_2G064400, GQ55_2G116800, GQ55_2G232700, GQ55_2G406300, GQ55_2G414100, GQ55_2G446300, GQ55_1G118300, GQ55_1G359900, GQ55_1G419700
Mostly uncharacterized, incl. GRAS domain family, and NatB complex: GQ55_9G019900, GQ55_9G036900, GQ55_9G046000, GQ55_9G055600, GQ55_9G114900, GQ55_9G143800, GQ55_9G305600, GQ55_9G599800, GQ55_8G063000, GQ55_8G257500, GQ55_8G261200, GQ55_8G261500, GQ55_7G065700, GQ55_7G155700, GQ55_7G155800, GQ55_7G169300, GQ55_7G287100, GQ55_7G293300, GQ55_7G332500, GQ55_6G017600, GQ55_6G231900, GQ55_5G033900, GQ55_5G093200, GQ55_5G123700, GQ55_5G143900, GQ55_5G171700, GQ55_5G448000, GQ55_5G528600, GQ55_4G121300, GQ55_3G171300, GQ55_3G193200, GQ55_3G199600, GQ55_3G265000, GQ55_3G471800, GQ55_2G057800, GQ55_2G064400, GQ55_2G232700, GQ55_2G406300, GQ55_2G414100, GQ55_2G446300, GQ55_1G359900, GQ55_1G419700
Mostly uncharacterized, incl. Protein MIZU-KUSSEI 1-like, plant, and GRAS domain family: GQ55_9G019900, GQ55_9G036900, GQ55_9G046000, GQ55_9G055600, GQ55_9G114900, GQ55_9G143800, GQ55_9G305600, GQ55_9G599800, GQ55_8G261500, GQ55_7G065700, GQ55_7G155700, GQ55_7G155800, GQ55_6G017600, GQ55_6G231900, GQ55_5G033900, GQ55_5G093200, GQ55_5G123700, GQ55_5G143900, GQ55_5G171700, GQ55_5G448000, GQ55_4G121300, GQ55_3G171300, GQ55_3G193200, GQ55_3G199600, GQ55_3G265000, GQ55_3G471800, GQ55_2G064400, GQ55_2G232700, GQ55_2G414100, GQ55_2G446300, GQ55_1G359900
Mostly uncharacterized, incl. NatB complex, and F-box protein AUF1-like: GQ55_9G019900, GQ55_9G036900, GQ55_9G046000, GQ55_9G055600, GQ55_9G114900, GQ55_9G143800, GQ55_9G599800, GQ55_8G261500, GQ55_7G065700, GQ55_7G155800, GQ55_6G231900, GQ55_5G143900, GQ55_5G171700, GQ55_5G448000, GQ55_3G171300, GQ55_3G199600, GQ55_3G265000, GQ55_3G471800, GQ55_2G064400, GQ55_2G232700, GQ55_2G446300
Mostly uncharacterized, incl. NatB complex, and NAC domain-containing protein SOG1-like: GQ55_9G046000, GQ55_9G055600, GQ55_9G143800, GQ55_9G599800, GQ55_8G261500, GQ55_5G171700, GQ55_5G448000, GQ55_3G171300, GQ55_3G199600, GQ55_3G471800, GQ55_2G064400, GQ55_2G446300
Mixed, incl. Endosperm development, and Non-membrane spanning protein tyrosine kinase activity: GQ55_9G055600, GQ55_9G143800, GQ55_9G599800, GQ55_5G171700, GQ55_5G448000
Mixed, incl. F-box protein AUF1-like, and Protein of unknown function DUF3511: GQ55_9G019900, GQ55_9G036900, GQ55_9G114900, GQ55_7G065700, GQ55_7G155800, GQ55_5G143900, GQ55_2G232700
Mixed, incl. Negative cofactor 2 complex, and CASP-like protein 5: GQ55_7G155700, GQ55_6G017600, GQ55_5G033900, GQ55_5G093200, GQ55_4G121300, GQ55_1G359900
Mostly uncharacterized, incl. NatB complex, and RPM1-interacting protein 4/NOI4: GQ55_8G063000, GQ55_8G257500, GQ55_8G261200, GQ55_7G169300, GQ55_7G287100, GQ55_7G293300, GQ55_7G332500, GQ55_5G528600, GQ55_2G057800, GQ55_2G406300, GQ55_1G419700
Mixed, incl. NatB complex, and Domain of unknown function DUF569: GQ55_8G257500, GQ55_8G261200, GQ55_7G169300, GQ55_2G057800, GQ55_2G406300, GQ55_1G419700
Mixed, incl. RPM1-interacting protein 4/NOI4, and Acetyltransferase (GNAT) domain: GQ55_8G063000, GQ55_7G287100, GQ55_7G293300, GQ55_7G332500, GQ55_5G528600
Mostly uncharacterized, incl. Uncharacterized GPI-anchored protein At1g61900-lke, and Negative regulation of cellulose biosynthetic process: GQ55_9G042100, GQ55_9G226500, GQ55_9G502100, GQ55_9G584500, GQ55_7G274700, GQ55_6G282400, GQ55_3G094300, GQ55_3G245100, GQ55_2G001700, GQ55_2G116800, GQ55_1G118300
Mixed, incl. Uncharacterized GPI-anchored protein At1g61900-lke, and CASP-like protein 5: GQ55_9G226500, GQ55_6G282400, GQ55_3G245100, GQ55_2G001700, GQ55_2G116800
Mixed, incl. FR47-like protein, and GPI-anchored protein LORELEI-like: GQ55_3G280200, GQ55_2G009300, GQ55_2G336300, GQ55_1G294600, GQ55_1G368100
Mixed, incl. FR47-like protein, and AT1G29970-like: GQ55_9G074100, GQ55_8G080500, GQ55_8G261700, GQ55_5G544600, GQ55_2G478200, GQ55_1G294400
glycerol-3-phosphate 2-O-acyltransferase activity, and Haloacid dehalogenase-like hydrolase: GQ55_9G022200, GQ55_9G064400, GQ55_9G400600, GQ55_8G255000, GQ55_6G178900, GQ55_5G020300, GQ55_5G086900, GQ55_5G173900, GQ55_5G399400, GQ55_3G014500, GQ55_3G244100, GQ55_3G362600, GQ55_3G436800, GQ55_3G437300, GQ55_2G356900
glycerol-3-phosphate 2-O-acyltransferase activity: GQ55_9G022200, GQ55_9G064400, GQ55_9G400600, GQ55_8G255000, GQ55_6G178900, GQ55_5G086900, GQ55_5G399400, GQ55_3G244100, GQ55_3G362600, GQ55_3G436800
glycerol-3-phosphate 2-O-acyltransferase activity: GQ55_9G022200, GQ55_8G255000, GQ55_5G086900, GQ55_5G399400, GQ55_3G244100
Mixed, incl. Pollen receptor-like kinase 1-6/SFR4-like, and Transmembrane receptor protein tyrosine kinase activity: GQ55_5G448600, GQ55_4G112700, GQ55_3G228600, GQ55_3G228200, GQ55_1G055100
Mixed, incl. Senescence regulator, and Pollen exine formation: GQ55_5G020300, GQ55_5G173900, GQ55_3G014500, GQ55_3G437300, GQ55_2G356900
Mixed, incl. GRAS domain family, and Protein MIZU-KUSSEI 1-like, plant: GQ55_9G124700, GQ55_9G592000, GQ55_8G025000, GQ55_8G052100, GQ55_8G236700, GQ55_8G249800, GQ55_8G261000, GQ55_8G261600, GQ55_7G065300, GQ55_7G126400, GQ55_7G260900, GQ55_7G259300, GQ55_6G016600, GQ55_6G167600, GQ55_6G268400, GQ55_5G034500, GQ55_5G420200, GQ55_5G446100, GQ55_4G061700, GQ55_4G067000, GQ55_4G233200, GQ55_4G259100, GQ55_3G023500, GQ55_3G083700, GQ55_3G207300, GQ55_3G445800, GQ55_2G013300, GQ55_2G108500, GQ55_2G388400, GQ55_2G400500, GQ55_1G344700, GQ55_1G365900
Mixed, incl. GRAS domain family, and Protein MIZU-KUSSEI 1-like, plant: GQ55_9G592000, GQ55_8G025000, GQ55_8G249800, GQ55_8G261600, GQ55_7G065300, GQ55_7G126400, GQ55_7G260900, GQ55_7G259300, GQ55_6G016600, GQ55_6G268400, GQ55_5G034500, GQ55_5G420200, GQ55_5G446100, GQ55_4G061700, GQ55_4G067000, GQ55_4G259100, GQ55_3G023500, GQ55_3G083700, GQ55_3G207300, GQ55_3G445800, GQ55_2G013300, GQ55_2G108500, GQ55_2G388400, GQ55_2G400500, GQ55_1G344700, GQ55_1G365900
